Pathway: Inflammatory mediator regulation of TRP channels - Ovis canadensis (bighorn sheep)
KEGG pathway ocan04750
Organism: Ovis canadensis (bighorn sheep) (Eukaryotes > Animals > Mammals > Artiodactyla)
The steps and any description are KEGG's general ones. This genome's genes are matched to them by orthology.
Only part of this genome's gene assignments is listed here.
Class: Organismal Systems > Sensory system

The TRP channels that exhibit a unique response to temperature have been given the name thermo-TRPs. Among all thermo- TRP channels, TRPV1-4, TRPM8, and TRPA1 are expressed in subsets of nociceptive dorsal root ganglion (DRG) neuron cell bodies including their peripheral and central projections. These channels can be modulated indirectly by inflammatory mediators such as PGE2, bradykinin, ATP, NGF, and proinflammatory cytokines that are generated during tissue injury. While the noxious heat receptor TRPV1 is sensitized (that is, their excitability can be increased) by post-translational modifications upon activation of G-protein coupled receptors (GPCRs) or tyrosine kinase receptors, the receptors for inflammatory mediators, the same action appears to mainly desensitize TRPM8, the main somatic innocuous cold sensor. This aforementioned sensitization could allow the receptor to become active at body temperature, so it not only contributes toward thermal hypersensitivity but also is possibly a substrate for ongoing persistent pain.

## Interactions and regulation (reference wiring, genes placed by orthology)
- Prostaglandin E2 activates PTGER2/PTGER4.
- PTGER2/PTGER4 activates GNAS/138417600 [GNAS].
- GNAS/138417600 [GNAS] activates ADCY1 group (ADCY1, ADCY2, ADCY3, ADCY4, ADCY5, ADCY6, ADCY7, ADCY8, ADCY9).
- ADCY1 group activates 3',5'-Cyclic AMP.
- 3',5'-Cyclic AMP activates PRKACA/PRKACB.
- PRKACA/PRKACB activates TRPV1 by phosphorylation.
- PRKACA/PRKACB indirectly activates TRPV4.
- PRKACA/PRKACB indirectly inhibits TRPM8.
- Serotonin activates HTR2B/HTR2A/HTR2C.
- HTR2B/HTR2A/HTR2C activates GNAQ.
- GNAQ activates PLA2G4A group (PLA2G4A, PLA2G4E, PLA2G4F, PLA2G4D, PLA2G4B, PLA2G6) and PLCB1 group (PLCB1, PLCB4, PLCB3, PLCB2).
- PLA2G4A group activates Arachidonate.
- PLCB1 group activates D-myo-Inositol 1,4,5-trisphosphate and Diacylglycerol.
- D-myo-Inositol 1,4,5-trisphosphate activates ITPR1/ITPR2.
- Diacylglycerol activates PRKCE.
- PRKCE activates PPP1CC/PPP1CA/PPP1CB and TRPV1.
- PPP1CC/PPP1CA/PPP1CB inhibits TRPM8 by dephosphorylation.
- BDKRB1/BDKRB2 activates GNAQ.
- PLA2G4A group activates Arachidonate/(5Z,7E,9E,14Z,17Z)-Icosapentaenoate and Lysophospholipid.
- Arachidonate/(5Z,7E,9E,14Z,17Z)-Icosapentaenoate inhibits TRPM8.
- Lysophospholipid activates TRPM8.
- 5,6-EET/8,9-EET activates TRPV4.
- Diacylglycerol activates PRKCA group (PRKCA, PRKCB, PRKCG, PRKCD, PRKCE, PRKCQ).
- PRKCA group activates TRPV4 by phosphorylation.
- Histamine activates HRH1.
- HRH1 activates GNAQ.
- ATP activates P2RY2.
- P2RY2 activates GNAQ.
- Calcium cation activates PRKCE.
- 12(S)-HPETE activates TRPV1.
- H+ activates TRPV1 and ASIC1/ASIC2/ASIC5.
- Calcium cation activates TRPV1 and CALML6 group (CALML6, CALM3, CALM2, CALML4, CALM1, 138417866 [CALM], 138930981 [CALM]).
- CALML6 group activates CAMK2G/CAMK2B/CAMK2D.
- CAMK2G/CAMK2B/CAMK2D activates TRPV1 by phosphorylation.
- Capsaicin activates TRPV1.
- 12(S)-HPETE/15(S)-HPETE/5(S)-HETE activates TRPV1.
- Phorbol activates TRPV4.
- IL1B activates IL1R1/IL1RAP.
- IL1R1/IL1RAP indirectly activates MAP2K3.
- MAP2K3 activates MAPK13 group (MAPK13, MAPK11, MAPK12, MAPK8, MAPK9, MAPK10).
- MAPK13 group indirectly activates TRPV1.
- Resiniferatoxin activates TRPV1.
- N-Arachidonyldopamine activates TRPV1.
- Anandamide activates TRPV1.
- Ethanol activates TRPV1.
- (-)-Menthol activates TRPM8.
- Icilin activates TRPM8.
- 1,8-Cineole activates TRPM8.
- NGF activates NTRK1.
- NTRK1 activates PLCG1/PLCG2 and PIK3CD group (PIK3CD, PIK3CA, PIK3CB, PIK3R1, PIK3R2, PIK3R3).
- PIK3CD group activates PRKCD.
- PRKCD activates SRC.
- SRC activates TRPV1 by phosphorylation.
- TRPV1 indirectly activates TRPV1.
- PLCG1/PLCG2 activates Diacylglycerol and D-myo-Inositol 1,4,5-trisphosphate.
- PRKCE activates TRPV1 by phosphorylation.

## Genes
- PIK3CD (138416502): phosphatidylinositol-4,5-bisphosphate 3-kinase catalytic subunit alpha/beta/delta [K00922; EC 2.7.1.153]
- PIK3CA (138423491): phosphatidylinositol-4,5-bisphosphate 3-kinase catalytic subunit alpha/beta/delta [K00922; EC 2.7.1.153]
- PIK3CB (138425832): phosphatidylinositol-4,5-bisphosphate 3-kinase catalytic subunit alpha/beta/delta [K00922; EC 2.7.1.153]
- PLCG1 (138417735): phosphatidylinositol phospholipase C, gamma-1 [K01116; EC 3.1.4.11]
- CALML6 (138415838): calmodulin [K02183]
- 138417866: calmodulin [K02183]
- CALM3 (138418203): calmodulin [K02183]
- CALM2 (138436962): calmodulin [K02183]
- CALML4 (138443328): calmodulin [K02183]
- CALM1 (138443945): calmodulin [K02183]
- 138930981: calmodulin [K02183]
- NGF (138446582): nerve growth factor, beta [K02582]
- PIK3R1 (138421834): phosphoinositide-3-kinase regulatory subunit alpha/beta/delta [K02649]
- PIK3R2 (138440105): phosphoinositide-3-kinase regulatory subunit alpha/beta/delta [K02649]
- PIK3R3 (138440360): phosphoinositide-3-kinase regulatory subunit alpha/beta/delta [K02649]
- PRKCA (138414601): classical protein kinase C alpha type [K02677; EC 2.7.11.13]
- NTRK1 (138433760): neurotrophic tyrosine kinase receptor type 1 [K03176; EC 2.7.10.1]
- BDKRB1 (138423478): bradykinin receptor B1 [K03915]
- BDKRB2 (138423477): bradykinin receptor B2 [K03916]
- HRH1 (138424285): histamine receptor H1 [K04149]
- HTR2B (138434253): 5-hydroxytryptamine receptor 2 [K04157]
- HTR2A (138446479): 5-hydroxytryptamine receptor 2 [K04157]
- HTR2C (138930527): 5-hydroxytryptamine receptor 2 [K04157]
- PTGER2 (138444279): prostaglandin E receptor 2 [K04259]
- PTGER4 (138421593): prostaglandin E receptor 4 [K04261]
- P2RY2 (138421307): P2Y purinoceptor 2 [K04269]
- PRKACA (138440826): protein kinase A [K04345; EC 2.7.11.11]
- PRKACB (138443585): protein kinase A [K04345; EC 2.7.11.11]
- IL1R1 (138437109): interleukin 1 receptor type I [K04386]
- MAP2K3 (138415043): mitogen-activated protein kinase kinase 3 [K04432; EC 2.7.12.2]
- MAPK8 (138430308): mitogen-activated protein kinase 8/9/10 (c-Jun N-terminal kinase) [K04440; EC 2.7.11.24]
- MAPK9 (138440071): mitogen-activated protein kinase 8/9/10 (c-Jun N-terminal kinase) [K04440; EC 2.7.11.24]
- MAPK10 (138442181): mitogen-activated protein kinase 8/9/10 (c-Jun N-terminal kinase) [K04440; EC 2.7.11.24]
- MAPK13 (138425840): p38 MAP kinase [K04441; EC 2.7.11.24]
- MAPK11 (138436199): p38 MAP kinase [K04441; EC 2.7.11.24]
- MAPK12 (138436200): p38 MAP kinase [K04441; EC 2.7.11.24]
- CAMK2G (138430163): calcium/calmodulin-dependent protein kinase (CaM kinase) II [K04515; EC 2.7.11.17]
- CAMK2B (138438885): calcium/calmodulin-dependent protein kinase (CaM kinase) II [K04515; EC 2.7.11.17]
- CAMK2D (138442297): calcium/calmodulin-dependent protein kinase (CaM kinase) II [K04515; EC 2.7.11.17]
- IL1B (138435556): interleukin 1 beta [K04519]
- GNAS (138417599): guanine nucleotide-binding protein G(s) subunit alpha [K04632]
- 138417600: guanine nucleotide-binding protein G(s) subunit alpha [K04632]
- GNAQ (138433510): guanine nucleotide-binding protein G(q) subunit alpha [K04634]
- IL1RAP (138422587): interleukin 1 receptor accessory protein [K04723]
- ASIC2 (138447236): acid-sensing ion channel 2 [K04828]
- ASIC1 (138437330): acid-sensing ion channel 1 [K04829]
- ASIC5 (138422552): acid-sensing ion channel 5 [K04832]
- ITPR1 (138424611): inositol 1,4,5-triphosphate receptor type 1 [K04958]
- ITPR2 (138437716): inositol 1,4,5-triphosphate receptor type 2 [K04959]
- TRPV4 (138422771): transient receptor potential cation channel subfamily V member 4 [K04973]
- TRPM8 (138437563): transient receptor potential cation channel subfamily M member 8 [K04983]
- TRPV1 (138447370): transient receptor potential cation channel subfamily V member 1 [K05222]
- IGF1 (138437601): insulin-like growth factor 1 [K05459]
- SRC (138417162): tyrosine-protein kinase Src [K05704; EC 2.7.10.2]
- PLCB1 (138416905): phosphatidylinositol phospholipase C, beta [K05858; EC 3.1.4.11]
- PLCB4 (138416907): phosphatidylinositol phospholipase C, beta [K05858; EC 3.1.4.11]
- PLCB3 (138426985): phosphatidylinositol phospholipase C, beta [K05858; EC 3.1.4.11]
- PLCB2 (138443504): phosphatidylinositol phospholipase C, beta [K05858; EC 3.1.4.11]
- PLCG2 (138419681): phosphatidylinositol phospholipase C, gamma-2 [K05859; EC 3.1.4.11]
- PRKCD (138424516): novel protein kinase C delta type [K06068; EC 2.7.11.13]
- PPP1CC (138422653): serine/threonine-protein phosphatase PP1 catalytic subunit [K06269; EC 3.1.3.16]
- PPP1CA (138426817): serine/threonine-protein phosphatase PP1 catalytic subunit [K06269; EC 3.1.3.16]
- PPP1CB (138436762): serine/threonine-protein phosphatase PP1 catalytic subunit [K06269; EC 3.1.3.16]
- ADCY1 (138438866): adenylate cyclase 1 [K08041; EC 4.6.1.1]
- ADCY2 (138421786): adenylate cyclase 2 [K08042; EC 4.6.1.1]
- ADCY3 (138436714): adenylate cyclase 3 [K08043; EC 4.6.1.1]
- ADCY4 (138443374): adenylate cyclase 4 [K08044; EC 4.6.1.1]
- ADCY5 (138421320): adenylate cyclase 5 [K08045; EC 4.6.1.1]
- ADCY6 (138435803): adenylate cyclase 6 [K08046; EC 4.6.1.1]
- ADCY7 (138418442): adenylate cyclase 7 [K08047; EC 4.6.1.1]
- ADCY8 (138446174): adenylate cyclase 8 [K08048; EC 4.6.1.1]
- ADCY9 (138429305): adenylate cyclase 9 [K08049; EC 4.6.1.1]
- PLA2G4A (138415731): cytosolic phospholipase A2 [K16342; EC 3.1.1.4]
- PLA2G4E (138443523): cytosolic phospholipase A2 [K16342; EC 3.1.1.4]
- PLA2G4F (138443536): cytosolic phospholipase A2 [K16342; EC 3.1.1.4]
- PLA2G4D (138444219): cytosolic phospholipase A2 [K16342; EC 3.1.1.4]
- PLA2G4B (138444390): cytosolic phospholipase A2 [K16342; EC 3.1.1.4]
- PLA2G6 (138436102): calcium-independent phospholipase A2 [K16343; EC 3.1.1.4]
- PRKCE (138436975): novel protein kinase C epsilon type [K18050; EC 2.7.11.13]
- PRKCQ (138417315): novel protein kinase C theta type [K18052; EC 2.7.11.13]
- PRKCB (138429162): classical protein kinase C beta type [K19662; EC 2.7.11.13]
- PRKCG (138418278): classical protein kinase C gamma type [K19663; EC 2.7.11.13]
